Glycerol degradation via glycerol kinase pathway in Amycolatopsis suaedae

Class: Polyol metabolism. Proteins placed by automatic annotation (unreviewed entries).

Sub-pathway: sn-glycerol 3-phosphate from glycerol
Step 1 of 1: glycerol kinase (EC 2.7.1.30). Genes: glpK (EWH70_17645, A0A4Q7J5B6)
  glycerol + ATP = sn-glycerol 3-phosphate + ADP + H(+) [RHEA:21644]
